Pathway: Starch and sucrose metabolism - Corynebacterium variabile
KEGG pathway cva00500
Organism: Corynebacterium variabile (Prokaryotes > Bacteria > Actinomycetota > Corynebacterium)
The steps and any description are KEGG's general ones. This genome's genes are matched to them by orthology.
Class: Metabolism > Carbohydrate metabolism

Glycogen biosynthesis, glucose-1P => glycogen/starch (module M00854, complete in this genome):
(1) D-Glucose 1-phosphate => UDP-glucose. UTP + D-Glucose 1-phosphate <=> Diphosphate + UDP-glucose (R00289, EC 2.7.7.9). Catalysed by UTP--glucose-1-phosphate uridylyltransferase: CVAR_2068.
(2) UDP-glucose => Amylose. Reaction R00292. No gene is listed for this step.
(3) From the substrate of step 1: D-Glucose 1-phosphate => ADP-glucose. ATP + D-Glucose 1-phosphate <=> Diphosphate + ADP-glucose (R00948, EC 2.7.7.27). Catalysed by glucose-1-phosphate adenylyltransferase: CVAR_0682.
(4) ADP-glucose => Amylose. ADP-glucose + Amylose <=> ADP + Amylose (R02421, EC 2.4.1.21). Catalysed by starch synthase: glgA (CVAR_0681).
(5) Amylose <=> Starch (R02110, EC 2.4.1.18). Catalysed by 1,4-alpha-glucan branching enzyme: glgB (CVAR_0683).

Further reactions:
  Starch => Maltodextrin. Starch + n H2O <=> (n+1) Maltodextrin (R11261, EC 3.2.1.68). Catalysed by isoamylase: CVAR_0680.
  D-Glucose => D-Glucose 6-phosphate. ATP + D-Glucose <=> ADP + D-Glucose 6-phosphate (R00299, EC 2.7.1.2). Catalysed by glucokinase: glk (CVAR_1140).
  alpha,alpha-Trehalose => D-Glucose + beta-D-Glucose 1-phosphate. alpha,alpha-Trehalose + Orthophosphate <=> D-Glucose + beta-D-Glucose 1-phosphate (R02727, EC 2.4.1.64). Catalysed by alpha,alpha-trehalose phosphorylase: CVAR_2764.
  D-Glucose 6-phosphate <=> D-Fructose 6-phosphate (R00771, EC 5.3.1.9). Catalysed by glucose-6-phosphate isomerase: pgi (CVAR_0678).
  UDP-glucose + D-Glucose 6-phosphate => alpha,alpha'-Trehalose 6-phosphate. UDP-glucose + alpha-D-Glucose 6-phosphate <=> UDP + alpha,alpha'-Trehalose 6-phosphate (R02737, EC 2.4.1.15). Catalysed by trehalose 6-phosphate synthase: otsA (CVAR_0527).
  alpha,alpha'-Trehalose 6-phosphate => alpha,alpha-Trehalose. alpha,alpha'-Trehalose 6-phosphate + H2O <=> alpha,alpha-Trehalose + Orthophosphate (R02778, EC 3.1.3.12). Catalysed by trehalose 6-phosphate phosphatase: otsB (CVAR_0526).
  alpha,alpha-Trehalose => alpha,alpha'-Trehalose 6-phosphate. alpha,alpha-Trehalose + Protein N(pi)-phospho-L-histidine <=> alpha,alpha'-Trehalose 6-phosphate + Protein histidine (R02780, EC 2.7.1.201). Catalysed by sugar PTS system EIIA component: nagE (CVAR_0388).
  Cellobiose => D-Glucose. Cellobiose + H2O <=> 2 D-Glucose (R00306, EC 3.2.1.21). Catalysed by beta-glucosidase: bglB (CVAR_2943).
  Cellodextrin => Cellobiose + D-Glucose. Cellodextrin + (n-2) H2O <=> (n-2) D-Glucose + Cellobiose (R02887, EC 3.2.1.21). Catalysed by beta-glucosidase: bglB.
  Maltose => D-Glucose. Maltose + H2O <=> 2 D-Glucose (R00028, EC 3.2.1.20). Catalysed by alpha-glucosidase: CVAR_0686.
  Maltose => Maltose 6'-phosphate. Protein N(pi)-phospho-L-histidine + Maltose <=> Protein histidine + Maltose 6'-phosphate (R04111, EC 2.7.1.208). Catalysed by sugar PTS system EIIA component: nagE.
  Sucrose => D-Glucose + D-Fructose. Sucrose + H2O <=> D-Fructose + D-Glucose (R00801, EC 3.2.1.20, 3.2.1.26). Catalysed by alpha-glucosidase: CVAR_0686; beta-fructofuranosidase: scrB (CVAR_1864).
  Sucrose 6-phosphate => D-Fructose + D-Glucose 6-phosphate. Sucrose 6-phosphate + H2O <=> D-Fructose + D-Glucose 6-phosphate (R03921, EC 3.2.1.26). Catalysed by beta-fructofuranosidase: scrB.
  beta-D-Glucoside => D-Glucose. beta-D-Glucoside + H2O <=> D-Glucose + ROH (R03527, EC 3.2.1.21). Catalysed by beta-glucosidase: bglB.

Modules complete in this genome:
  Glycogen biosynthesis, glucose-1P => glycogen/starch (M00854)
